Class I peroxisomal membrane protein import

Organism: Danio rerio
Source: Reactome R-DRE-9603798; GO: protein import into peroxisome membrane (GO:0045046)

Inferred computationally, by protein orthology, from the curated human pathway; names of forms and residue numbers follow that pathway's proteins.

Parent pathway: Protein localization

References, PMID: 25517356, 16717127, 16280322, 20554521, 25903784, 19114594, 28146471, 26392202, 12924628, 21768384, 25177298, 16980692, 25002403, 26434995, 17069900, 16895967, 28325759, 18174172, 21102411, 26572236, 10430017, 26408931, 15007061, 25062251

Steps in order:

Step 1: PEX19 binds class I peroxisomal membrane proteins
Inputs: Class I Peroxisomal Membrane Proteins + PEX19 {S-farnesyl-L-cysteine at 296}
Outputs: PEX19:class I PMP
Takes place in: cytosol
Where:
  Class I Peroxisomal Membrane Proteins = any of ABCD1, ABCD2 (abcd1), abcd3a, ACBD5 (acbd5a), aldh3a2b(1-485), ATAD1 (atad1b), FIS1, GDAP1, PEX12, PEX13, PEX14, PEX16, PEX26, PXMP2, PXMP4, slc25a17l, PEX11B
  PEX19:class I PMP = complex of Class I Peroxisomal Membrane Proteins, PEX19 {S-farnesyl-L-cysteine at 296}
References, PMID: 16280322, 20531392, 14709540, 23628762, 11390669, 11453642, 28281558, 26777132, 16791427, 11402059, 9418908, 15781447, 16980692, 11883941, 17069900, 28325759, 11590176, 23460677, 10704444, 12751901, 15713480, 18782765
Next: step 2

Step 2: PEX19:class I PMP binds PEX3
Inputs: PEX19:class I PMP [cytosol] + PEX3 [peroxisomal membrane]
Outputs: PEX3:PEX19:class I PMP [peroxisomal membrane]
Where:
  PEX3:PEX19:class I PMP = complex of PEX19:class I PMP, PEX3
References, PMID: 16280322, 20554521, 22624858, 12924628, 26777132, 16980692, 17069900, 16895967, 21102411, 18174172, 10430017, 15007061, 25062251
Next: step 3

Step 3: PEX3:PEX19:class I PMP dissociates
Inputs: PEX3:PEX19:class I PMP [peroxisomal membrane]
Outputs: PEX3 [peroxisomal membrane] + Class I Peroxisomal Membrane Proteins [peroxisomal membrane] + PEX19 {S-farnesyl-L-cysteine at 296} [cytosol]
References, PMID: 16280322, 25517356, 20531392, 17069900, 15007061

Members (18): A0A2R8QMZ2, abcd1, abcd3a, acbd5a, aldh3a2b, atad1b, fis1, gdap1, pex11b, pex12, pex13, pex16, pex19, pex26, pex3, pxmp2, pxmp4, slc25a17l